Organism: Christiangramia sabulilitoris. Proteins placed by automatic annotation (unreviewed entries).

Sub-pathway: IMP from 5-formamido-1-(5-phospho-D-ribosyl)imidazole-4-carboxamide
Step 1 of 1: IMP cyclohydrolase (EC 3.5.4.10); phosphoribosylaminoimidazolecarboxamide formyltransferase (EC 2.1.2.3). Genes: purH (FGM01_04050, A0A550I7X2)
  IMP + H2O = 5-formamido-1-(5-phospho-D-ribosyl)imidazole-4-carboxamide [RHEA:18445]
  (6R)-10-formyltetrahydrofolate + 5-amino-1-(5-phospho-beta-D-ribosyl)imidazole-4-carboxamide = 5-formamido-1-(5-phospho-D-ribosyl)imidazole-4-carboxamide + (6S)-5,6,7,8-tetrahydrofolate [RHEA:22192]

Sub-pathway: N(1)-(5-phospho-D-ribosyl)glycinamide from 5-phospho-alpha-D-ribose 1-diphosphate
Step 2 of 2: phosphoribosylamine--glycine ligase (EC 6.3.4.13). Genes: purD (FGM01_05605, A0A550I8R7)
  5-phospho-beta-D-ribosylamine + glycine + ATP = N(1)-(5-phospho-beta-D-ribosyl)glycinamide + ADP + phosphate + H(+) [RHEA:17453]

Sub-pathway: N(2)-formyl-N(1)-(5-phospho-D-ribosyl)glycinamide from N(1)-(5-phospho-D-ribosyl)glycinamide (10-formyl THF route)
Step 1 of 1: phosphoribosylglycinamide formyltransferase 1 (EC 2.1.2.2). Genes: purN (FGM01_06075, A0A550I906)
  N(1)-(5-phospho-beta-D-ribosyl)glycinamide + (6R)-10-formyltetrahydrofolate = N(2)-formyl-N(1)-(5-phospho-beta-D-ribosyl)glycinamide + (6S)-5,6,7,8-tetrahydrofolate + H(+) [RHEA:15053]

Sub-pathway: 5-amino-1-(5-phospho-D-ribosyl)imidazole from N(2)-formyl-N(1)-(5-phospho-D-ribosyl)glycinamide
Step 1 of 2: phosphoribosylformylglycinamidine synthase (EC 6.3.5.3). Genes: purL (FGM01_02010, A0A550I6T4)
  N(2)-formyl-N(1)-(5-phospho-beta-D-ribosyl)glycinamide + L-glutamine + ATP + H2O = 2-formamido-N(1)-(5-O-phospho-beta-D-ribosyl)acetamidine + L-glutamate + ADP + phosphate + H(+) [RHEA:17129]
Step 2 of 2: phosphoribosylformylglycinamidine cyclo-ligase (EC 6.3.3.1). Genes: FGM01_10825 (A0A550HZ53)
  2-formamido-N(1)-(5-O-phospho-beta-D-ribosyl)acetamidine + ATP = 5-amino-1-(5-phospho-beta-D-ribosyl)imidazole + ADP + phosphate + H(+) [RHEA:23032]

Sub-pathway: 5-amino-1-(5-phospho-D-ribosyl)imidazole-4-carboxylate from 5-amino-1-(5-phospho-D-ribosyl)imidazole (N5-CAIR route)
Step 1 of 2: 5-(carboxyamino)imidazole ribonucleotide synthase (EC 6.3.4.18). Genes: purK (FGM01_09995, A0A550I4G6)
  5-amino-1-(5-phospho-beta-D-ribosyl)imidazole + hydrogencarbonate + ATP = 5-carboxyamino-1-(5-phospho-D-ribosyl)imidazole + ADP + phosphate + 2 H(+) [RHEA:19317]
Step 2 of 2: 5-(carboxyamino)imidazole ribonucleotide mutase (EC 5.4.99.18). Genes: purE (FGM01_10000, A0A550I440)
  5-carboxyamino-1-(5-phospho-D-ribosyl)imidazole + H(+) = 5-amino-1-(5-phospho-D-ribosyl)imidazole-4-carboxylate [RHEA:13193]

Sub-pathway: 5-amino-1-(5-phospho-D-ribosyl)imidazole-4-carboxamide from 5-amino-1-(5-phospho-D-ribosyl)imidazole-4-carboxylate
Step 1 of 2: phosphoribosylaminoimidazolesuccinocarboxamide synthase (EC 6.3.2.6). Genes: purC (FGM01_14035, A0A550HXE9)
  5-amino-1-(5-phospho-D-ribosyl)imidazole-4-carboxylate + L-aspartate + ATP = (2S)-2-[5-amino-1-(5-phospho-beta-D-ribosyl)imidazole-4-carboxamido]succinate + ADP + phosphate + 2 H(+) [RHEA:22628]
Step 2 of 2: adenylosuccinate lyase (EC 4.3.2.2). Genes: purB (FGM01_01820, A0A550I6P7)
  N(6)-(1,2-dicarboxyethyl)-AMP = fumarate + AMP [RHEA:16853]
  (2S)-2-[5-amino-1-(5-phospho-beta-D-ribosyl)imidazole-4-carboxamido]succinate = 5-amino-1-(5-phospho-beta-D-ribosyl)imidazole-4-carboxamide + fumarate [RHEA:23920]

Sub-pathway: formate from 10-formyl-5,6,7,8-tetrahydrofolate
Step 1 of 1: formyltetrahydrofolate deformylase (EC 3.5.1.10). Genes: purU (FGM01_10785, A0A550HZ42)
  (6R)-10-formyltetrahydrofolate + H2O = (6S)-5,6,7,8-tetrahydrofolate + formate + H(+) [RHEA:19833]

Pathway: IMP biosynthesis via de novo pathway (purine metabolism) in Christiangramia sabulilitoris.
